Chorismate biosynthesis in Flavobacterium bizetiae

Class: Metabolic intermediate biosynthesis. Proteins placed by automatic annotation (unreviewed entries).

Sub-pathway: chorismate from D-erythrose 4-phosphate and phosphoenolpyruvate
Step 3 of 7: 3-dehydroquinate dehydratase (EC 4.2.1.10). Genes: aroQ (FLA105534_03245, A0A6J4GRJ9)
  3-dehydroquinate = 3-dehydroshikimate + H2O [RHEA:21096]
Step 5 of 7: shikimate kinase (EC 2.7.1.71). Genes: aroK (FLA105534_02598, A0A6J4GMU5)
  shikimate + ATP = 3-phosphoshikimate + ADP + H(+) [RHEA:13121]
Step 6 of 7: 3-phosphoshikimate 1-carboxyvinyltransferase (EC 2.5.1.19). Genes: aroA (FLA105534_02887, A0A6J4GL86)
  3-phosphoshikimate + phosphoenolpyruvate = 5-O-(1-carboxyvinyl)-3-phosphoshikimate + phosphate [RHEA:21256]
Step 7 of 7: chorismate synthase (EC 4.2.3.5). Genes: aroC (FLA105534_03712, A0A6J4GTX9)
  5-O-(1-carboxyvinyl)-3-phosphoshikimate = chorismate + phosphate [RHEA:21020]
